Sphingolipid metabolism - Streptomyces lunaelactis
KEGG pathway slk00600
Organism: Streptomyces lunaelactis (Prokaryotes > Bacteria > Actinomycetota > Streptomyces)
The steps and any description are KEGG's general ones. This genome's genes are matched to them by orthology.
Class: Metabolism > Lipid metabolism

[Reactions]
- Digalactosylceramide => Galactosylceramide. Digalactosylceramide + H2O <=> Galactosylceramide + D-Galactose (R04019, EC 3.2.1.22). Catalysed by alpha-galactosidase: SLUN_20660, SLUN_34215.
- Glucosylceramide => N-Acylsphingosine. Glucosylceramide + H2O <=> D-Glucose + N-Acylsphingosine (R01498, EC 3.2.1.45). Catalysed by glucosylceramidase: SLUN_28020.
- Gangliotriaosylceramide-II3 sulfate => Lactosylceramide sulfate. Gangliotriaosylceramide-II3 sulfate + H2O <=> Lactosylceramide sulfate + N-Acetyl-D-galactosamine (R12963, EC 3.2.1.52). Catalysed by hexosaminidase: SLUN_15100, SLUN_24690.
- Globoside => alpha-D-Galactosyl-(1->4)-beta-D-galactosyl-(1->4)-beta-D-glucosyl-(1<->1)-ceramide. alpha-D-Galactosyl-(1->4)-beta-D-galactosyl-(1->4)-beta-D-glucosyl-(1<->1)-ceramide + N-Acetyl-D-galactosamine <=> Globoside + H2O (R04184, EC 3.2.1.52). Catalysed by hexosaminidase: SLUN_15100, SLUN_24690.
- alpha-D-Galactosyl-(1->4)-beta-D-galactosyl-(1->4)-beta-D-glucosyl-(1<->1)-ceramide => Lactosylceramide. alpha-D-Galactosyl-(1->4)-beta-D-galactosyl-(1->4)-beta-D-glucosyl-(1<->1)-ceramide + H2O <=> D-Galactose + Lactosylceramide (R03618, EC 3.2.1.22). Catalysed by alpha-galactosidase: SLUN_20660, SLUN_34215.
- N-Acetyl-D-galactosaminyl-(N-acetylneuraminyl)-D-galactosyl-D-glucosylceramide => GM3. N-Acetyl-D-galactosaminyl-(N-acetylneuraminyl)-D-galactosyl-D-glucosylceramide + H2O <=> GM3 + N-Acetyl-D-galactosamine (R04586, EC 3.2.1.52). Catalysed by hexosaminidase: SLUN_15100, SLUN_24690.
- GA2 => Lactosylceramide. GA2 + H2O <=> Lactosylceramide + N-Acetyl-D-galactosamine (R03492, EC 3.2.1.52). Catalysed by hexosaminidase: SLUN_15100, SLUN_24690.
- D-Glucosylsphingosine => Sphingosine. D-Glucosylsphingosine + H2O <=> D-Glucose + Sphingosine (R13178, EC 3.2.1.45). Catalysed by glucosylceramidase: SLUN_28020.
